A KEGG organism pathway
Organism: Breznakiella homolactica (Prokaryotes > Bacteria > Spirochaetota > Breznakiella)
Genes are placed on KEGG's reference pathway by orthology. The organism may not use every step.

## Reaction sequence 1
Step 1: D-Ribulose 5-phosphate + Formaldehyde <=> D-arabino-Hex-3-ulose 6-phosphate (R05338, EC 4.1.2.43). Catalysed by 3-hexulose-6-phosphate synthase: JFL75_16590.
Step 2: D-arabino-Hex-3-ulose 6-phosphate <=> D-Fructose 6-phosphate (R05339, EC 5.3.1.27). Catalysed by 6-phospho-3-hexuloisomerase: JFL75_00540.
Step 3: D-Fructose 6-phosphate => D-Fructose 1,6-bisphosphate. ATP + D-Fructose 6-phosphate <=> ADP + D-Fructose 1,6-bisphosphate (R00756, EC 2.7.1.11). Catalysed by 6-phosphofructokinase 1: JFL75_02310; ATP-dependent phosphofructokinase / diphosphate-dependent phosphofructokinase: JFL75_20525.
Step 4: D-Fructose 1,6-bisphosphate <=> D-Glyceraldehyde 3-phosphate. D-Fructose 1,6-bisphosphate <=> Glycerone phosphate + D-Glyceraldehyde 3-phosphate (R01068, EC 4.1.2.13). Catalysed by fructose-bisphosphate aldolase, class I: JFL75_16380; fructose-bisphosphate aldolase, class II: JFL75_01110, JFL75_04095, JFL75_10450.

## Reaction sequence 2 (genes listed for only part of it)
Step 1: beta-D-Glucose 6-phosphate => D-Glucono-1,5-lactone 6-phosphate. Reaction R02736 or R10907. No gene is listed for this step.
Step 2: D-Glucono-1,5-lactone 6-phosphate => 6-Phospho-D-gluconate. D-Glucono-1,5-lactone 6-phosphate + H2O <=> 6-Phospho-D-gluconate (R02035, EC 3.1.1.31). Catalysed by 6-phosphogluconolactonase: JFL75_04385.
Step 3: 6-Phospho-D-gluconate => D-Ribulose 5-phosphate. 6-Phospho-D-gluconate + NADP+ <=> D-Ribulose 5-phosphate + CO2 + NADPH + H+ (R01528, EC 1.1.1.44). Catalysed by 6-phosphogluconate dehydrogenase: gnd (JFL75_03240). Alternatively: 6-Phospho-D-gluconate + NAD+ <=> D-Ribulose 5-phosphate + CO2 + NADH + H+ (R10221, EC 1.1.1.343). Catalysed by 6-phosphogluconate dehydrogenase: gnd.
Step 4: D-Ribulose 5-phosphate <=> D-Xylulose 5-phosphate (R01529, EC 5.1.3.1). Catalysed by ribulose-phosphate 3-epimerase: rpe (JFL75_14705).
Step 5: From the product of step 3: D-Ribulose 5-phosphate <=> D-Ribose 5-phosphate. D-Ribose 5-phosphate <=> D-Ribulose 5-phosphate (R01056, EC 5.3.1.6). Catalysed by ribose 5-phosphate isomerase A: rpiA (JFL75_18680); ribose 5-phosphate isomerase B: JFL75_00905, JFL75_03030.
Step 6: D-Ribose 5-phosphate + D-Xylulose 5-phosphate <=> Sedoheptulose 7-phosphate + D-Glyceraldehyde 3-phosphate. Sedoheptulose 7-phosphate + D-Glyceraldehyde 3-phosphate <=> D-Ribose 5-phosphate + D-Xylulose 5-phosphate (R01641, EC 2.2.1.1). Catalysed by transketolase: JFL75_14435, JFL75_14440, JFL75_00910, JFL75_00915, JFL75_01605, JFL75_01610, tkt (JFL75_01715), JFL75_09050, JFL75_09055.
Step 7: Sedoheptulose 7-phosphate + D-Glyceraldehyde 3-phosphate <=> D-Erythrose 4-phosphate + D-Fructose 6-phosphate. Reaction R08575. No gene is listed for this step.
Step 8: D-Erythrose 4-phosphate + D-Xylulose 5-phosphate <=> D-Fructose 6-phosphate + D-Glyceraldehyde 3-phosphate. D-Fructose 6-phosphate + D-Glyceraldehyde 3-phosphate <=> D-Erythrose 4-phosphate + D-Xylulose 5-phosphate (R01067, EC 2.2.1.1). Catalysed by transketolase: JFL75_14435, JFL75_14440, JFL75_00910, JFL75_00915, JFL75_01605, JFL75_01610, tkt, JFL75_09050, JFL75_09055.
Step 9: D-Fructose 6-phosphate <=> alpha-D-Glucose 6-phosphate. alpha-D-Glucose 6-phosphate <=> D-Fructose 6-phosphate (R13199, EC 5.3.1.9). Catalysed by glucose-6-phosphate isomerase: JFL75_16890.
Step 10: alpha-D-Glucose 6-phosphate <=> beta-D-Glucose 6-phosphate (R02739, EC 5.3.1.9). Catalysed by glucose-6-phosphate isomerase: JFL75_16890.

## Further reactions
* 2-Dehydro-3-deoxy-6-phospho-D-gluconate <=> D-Glyceraldehyde 3-phosphate + Pyruvate (R05605, EC 4.1.2.14). Catalysed by 2-dehydro-3-deoxyphosphogluconate aldolase / (4S)-4-hydroxy-2-oxoglutarate aldolase: JFL75_16085, eda (JFL75_17040), JFL75_10865.
* D-Ribose 5-phosphate <=> 5-Phospho-alpha-D-ribose 1-diphosphate. ATP + D-Ribose 5-phosphate <=> AMP + 5-Phospho-alpha-D-ribose 1-diphosphate (R01049, EC 2.7.6.1). Catalysed by ribose-phosphate pyrophosphokinase: prs (JFL75_14675), prs (JFL75_17210).
* 2-Dehydro-3-deoxy-D-gluconate => 2-Dehydro-3-deoxy-6-phospho-D-gluconate. ATP + 2-Dehydro-3-deoxy-D-gluconate <=> ADP + 2-Dehydro-3-deoxy-6-phospho-D-gluconate (R01541, EC 2.7.1.45). Catalysed by 2-dehydro-3-deoxygluconokinase: JFL75_16090, JFL75_17045, JFL75_03245, JFL75_10870.
* D-Fructose 6-phosphate <=> D-Fructose 1,6-bisphosphate. Diphosphate + D-Fructose 6-phosphate <=> Orthophosphate + D-Fructose 1,6-bisphosphate (R00764, EC 2.7.1.90). Catalysed by diphosphate-dependent phosphofructokinase: JFL75_09790; ATP-dependent phosphofructokinase / diphosphate-dependent phosphofructokinase: JFL75_20525.
* alpha-D-Glucose 6-phosphate <=> beta-D-Fructose 6-phosphate (R02740, EC 5.3.1.9). Catalysed by glucose-6-phosphate isomerase: JFL75_16890.
* D-Ribose <=> D-Ribose 5-phosphate. ATP + D-Ribose <=> ADP + D-Ribose 5-phosphate (R01051, EC 2.7.1.15). Catalysed by ribokinase: rbsK (JFL75_00185), JFL75_06650.
* alpha-D-Ribose 1-phosphate <=> D-Ribose 5-phosphate (R01057, EC 5.4.2.2, 5.4.2.7). Catalysed by phosphoglucomutase: JFL75_16710, JFL75_10220; phosphopentomutase: JFL75_08375.
* beta-D-Glucose <=> D-Glucono-1,5-lactone. beta-D-Glucose + NAD+ <=> D-Glucono-1,5-lactone + NADH + H+ (R01520, EC 1.1.1.47). Catalysed by glucose 1-dehydrogenase: JFL75_18390, JFL75_01265.
* beta-D-Glucose <=> D-Glucono-1,5-lactone. beta-D-Glucose + NADP+ <=> D-Glucono-1,5-lactone + NADPH + H+ (R01521, EC 1.1.1.47). Catalysed by glucose 1-dehydrogenase: JFL75_18390, JFL75_01265.
* 2-Deoxy-D-ribose 1-phosphate <=> 2-Deoxy-D-ribose 5-phosphate (R02749, EC 5.4.2.7). Catalysed by phosphopentomutase: JFL75_08375.
* 2-Deoxy-D-ribose 5-phosphate <=> D-Glyceraldehyde 3-phosphate. 2-Deoxy-D-ribose 5-phosphate <=> D-Glyceraldehyde 3-phosphate + Acetaldehyde (R01066, EC 4.1.2.4). Catalysed by deoxyribose-phosphate aldolase: deoC (JFL75_07950), deoC (JFL75_09065).
* Deoxyribose <=> 2-Deoxy-D-ribose 5-phosphate. 2-Deoxy-D-ribose 5-phosphate + ADP <=> Deoxyribose + ATP (R02750, EC 2.7.1.15). Catalysed by ribokinase: rbsK, JFL75_06650.
* D-Glucosaminate-6-phosphate => 2-Dehydro-3-deoxy-6-phospho-D-gluconate. D-Glucosaminate-6-phosphate <=> 2-Dehydro-3-deoxy-6-phospho-D-gluconate + Ammonia (R10408, EC 4.3.1.29). Catalysed by D-glucosaminate-6-phosphate ammonia-lyase: JFL75_10180.

This pathway is Pentose phosphate pathway - Breznakiella homolactica.
KEGG pathway bhc00030
Class: Metabolism > Carbohydrate metabolism

The pentose phosphate pathway is a process of glucose turnover that produces NADPH as reducing equivalents and pentoses as essential parts of nucleotides. There are two different phases in the pathway. One is irreversible oxidative phase in which glucose-6P is converted to ribulose-5P by oxidative decarboxylation, and NADPH is generated. The other is reversible non-oxidative phase in which phosphorylated sugars are interconverted to generate xylulose-5P, ribulose-5P, and ribose-5P. Phosphoribosyl pyrophosphate (PRPP) formed from ribose-5P is an activated compound used in the biosynthesis of histidine and purine/pyrimidine nucleotides. This pathway map also shows the Entner-Doudoroff pathway where 6-P-gluconate is dehydrated and then cleaved into pyruvate and glyceraldehyde-3P.

## Modules complete in this genome
* Formaldehyde assimilation, ribulose monophosphate pathway (M00345)
* PRPP biosynthesis, ribose-5P => PRPP (M00005)
* Galacturonate degradation, bacteria, galacturonate => pyruvate + glyceraldehyde-3P (M00631)
* Pentose phosphate pathway, archaea, fructose-6P => ribose-5P (M00580)
